Polypeptide chain elongation in Arthrobacter terricola

Class: Protein biosynthesis. Proteins placed by automatic annotation (unreviewed entries).

Other members. Genes: efp (E1809_10620, A0A4R5KKE3)
